# Flagellar assembly - Photorhabdus laumondii subsp. laumondii TTO1
KEGG pathway plu02040
Organism: Photorhabdus laumondii subsp. laumondii TTO1 (Prokaryotes > Bacteria > Enterobacteria > Photorhabdus)
Derived from the reference map by orthology, which does not show that the pathway is active here.
Class: Cellular Processes > Cell motility

## Genes
fliE (plu1949): flagellar hook-basal body 11K protein FliE [K02408]
fliF (plu1948): flagellar basal-body M-ring protein [K02409]
fliG (plu1947): Flagellar motor switch protein FliG [K02410]
fliH (plu1946): Flagellar assembly protein FliH [K02411]
fliI (plu1945): flagellum-specific ATP synthase [K02412; EC 7.4.2.8]
fliJ (plu1944): Flagellar protein FliJ [K02413]
fliK (plu1943): Flagellar hook-length control protein FliK [K02414]
fliL (plu1942): Flagellar protein FliL [K02415]
fliM (plu1941): Flagellar motor switch protein FliM [K02416]
fliN (plu1940): Flagellar motor switch protein FliN [K02417]
fliO (plu1939): flagellar FliO protein [K02418]
fliP (plu1938): flagellar biosynthetic protein FliP [K02419]
fliQ (plu1937): flagellar biosynthetic protein FliQ [K02420]
fliR (plu1936): Flagellar biosynthetic protein FliR [K02421]
unnamed protein product (plu2649): Hypothetical secreted protein [K03516]
flhA (plu1896): Flagellar biosynthesis protein FlhA [K02400]
flhB (plu1895): Flagellar biosynthetic protein FlhB [K02401]
flgA (plu1914): Flagella basal body P-ring formation protein FlgA precursor [K02386]
flgB (plu1915): Flagellar basal-body rod protein FlgB (Putative proximal rod protein) [K02387]
flgC (plu1916): Flagellar basal-body rod protein FlgC (Putative proximal rod protein) [K02388]
flgD (plu1917): Basal-body rod modification protein FlgD (flagellar protein for the initiation of hook assembly) [K02389]
flgE (plu1918): Flagellar hook protein FlgE [K02390]
flgF (plu1919): Flagellar basal-body rod protein FlgF (Putative proximal rod protein) [K02391]
flgG (plu1920): Flagellar basal-body rod protein FlgG (Distal rod protein) [K02392]
flgH (plu1921): Flagellar L-ring protein precursor (Basal body L-ring protein) [K02393]
flgI (plu1922): Flagellar P-ring protein precursor (Basal body P-ring protein) [K02394]
flgJ (plu1923): Peptidoglycan hydrolase FlgJ (Muramidase flgJ) [K02395]
flgK (plu1924): Flagellar hook-associated protein 1 (HAP1) [K02396]
flgL (plu1925): Flagellar hook-associated protein 3 (HAP3) (Hook-filament junction protein) [K02397]
fliC (plu1954): Flagellin [K02406]
fliD (plu1953): Flagellar hook-associated protein 2 (HAP2) (Filament cap protein) (Flagellar cap protein) [K02407]
fliS (plu1952): Flagellar protein FliS [K02422]
fliT (plu1951): Flagellar protein FliT [K02423]
motA (plu1849): chemotaxis protein [K02556]
motB (plu1850): chemotaxis protein [K02557]
flgM (plu1913): Negative regulator of flagellin synthesis (Anti-sigma-28 factor) FlgM [K02398]
flgN (plu1912): Flagella synthesis protein FlgN [K02399]
unnamed protein product (plu4487): Similar to amino acid ABC transporter (amino acid-binding protein) [K02424]
unnamed protein product (plu4484): Similar to amino acid ABC transporter (Binding Protein) [K02424]
fliZ (plu1956): FliZ protein [K02425]
rpoD (plu3979): RNA polymerase sigma factor rpoD (Sigma-70) [K03086]
flhD (plu1847): flagellar transcriptional activator [K02403]
flhC (plu1848): flagellum biosynthesis transcription activator [K02402]
rpoN (plu4041): RNA polymerase sigma-54 factor [K03092]
fliA (plu1955): RNA polymerase sigma factor for flagellar operon (Sigma-F factor) (Sigma-27) (Sigma-28) [K02405]
